CTP biosynthesis via de novo pathway in Mycoplasma amphoriforme A39

Class: Pyrimidine metabolism. Proteins placed by automatic annotation (unreviewed entries).

Sub-pathway: UDP from UMP (UMPK route)
Step 1 of 1: UMP kinase (EC 2.7.4.22). Genes: pyrH (MAMA39_00900, A0A292IGZ9)
  UMP + ATP = UDP + ADP [RHEA:24400]

Sub-pathway: CTP from UDP
Step 2 of 2: CTP synthase (glutamine hydrolyzing) (EC 6.3.4.2). Genes: pyrG (MAMA39_00330, A0A292IGV5)
  UTP + L-glutamine + ATP + H2O = CTP + L-glutamate + ADP + phosphate + 2 H(+) [RHEA:26426]
  UTP + NH4(+) + ATP = CTP + ADP + phosphate + 2 H(+) [RHEA:16597]
  L-glutamine + H2O = L-glutamate + NH4(+) [RHEA:15889]
